# Solute transport > carrier-mediated transport > fatty acid transporter (FAX)

Organism: Olea europaea
Source: MapMan bin assignment (PLAZA 5.0)

Genes assigned to this bin (3):
- Oeu007587.1
- Oeu023197.1
- Oeu020120.2

Identifier: 24.2.21
Parent bin: Solute transport > carrier-mediated transport
